Plant polysaccharide degradation in Lactobacillus oligofermentans DSM 15707 LMG 22743
Subsystem of AGORA2 Lactobacillus oligofermentans DSM 15707 LMG 22743, a genome-scale metabolic model of Lactobacillus oligofermentans DSM 15707 LMG 22743, version 2.01. It holds 5 reactions and 5 genes.
Reactions are grouped by the subsystem they have in other AGORA2 strains.

1. arabinotriose arabinosidase (ARABASE3e), EC 3.2.1.55
   Arabinotriose + 2 H2O → 3 L-arabinose  (extracellular)
   Genes: FC70_RS05390 or FC70_RS08040

2. a-galactosidase (melibiose) (GALS3), EC 3.2.1.22
   H2O + Melibiose → D-Galactose + D-glucose  (cytoplasm)
   Genes: FC70_RS05430 or FC70_RS05420

3. a-galactosidase (stachyose) (STYSGH), EC 3.2.1.22
   H2O + Stachyose ⇌ D-Galactose + Raffinose  (cytoplasm)
   Genes: FC70_RS05430 or FC70_RS05420

4. Raffinose galactohydrolase (RAFGH), EC 3.2.1.22
   H2O + Raffinose → D-Galactose + Sucrose  (cytoplasm)
   Genes: FC70_RS05430 or FC70_RS05420

5. sucrose hydrolyzing enzyme (SUCR), EC 3.2.1.26
   H2O + Sucrose → D-Fructose + D-glucose  (cytoplasm)
   Genes: FC70_RS06880

Genes: FC70_RS05390, FC70_RS08040, FC70_RS05430, FC70_RS05420, FC70_RS06880